Protoporphyrin-IX biosynthesis in Polynucleobacter asymbioticus QLW-P1DMWA-1

Class: Porphyrin-containing compound metabolism. Proteins placed by automatic annotation (unreviewed entries).

Sub-pathway: coproporphyrinogen-III from 5-aminolevulinate
Step 1 of 4: porphobilinogen synthase (EC 4.2.1.24). Genes: Pnuc_0083 (A4SUZ1)
  2 5-aminolevulinate = porphobilinogen + 2 H2O + H(+) [RHEA:24064]
Step 2 of 4: hydroxymethylbilane synthase (EC 2.5.1.61). Genes: hemC (Pnuc_0656, A4SWL0)
  4 porphobilinogen + H2O = hydroxymethylbilane + 4 NH4(+) [RHEA:13185]
Step 3 of 4: uroporphyrinogen-III synthase (EC 4.2.1.75). Genes: Pnuc_0657 (A4SWL1)
  hydroxymethylbilane = uroporphyrinogen III + H2O [RHEA:18965]
Step 4 of 4: uroporphyrinogen decarboxylase (EC 4.1.1.37). Genes: hemE (Pnuc_0028, A4SUT6)
  uroporphyrinogen III + 4 H(+) = coproporphyrinogen III + 4 CO2 [RHEA:19865]

Sub-pathway: protoporphyrinogen-IX from coproporphyrinogen-III (AdoMet route)
Step 1 of 1: coproporphyrinogen dehydrogenase (EC 1.3.98.3). Genes: Pnuc_0718 (A4SWS2)
  coproporphyrinogen III + 2 S-adenosyl-L-methionine = protoporphyrinogen IX + 2 5'-deoxyadenosine + 2 L-methionine + 2 CO2 [RHEA:15425]

Sub-pathway: protoporphyrinogen-IX from coproporphyrinogen-III (O2 route)
Step 1 of 1: coproporphyrinogen oxidase (EC 1.3.3.3). Genes: hemF (Pnuc_0616, A4SWH0)
  coproporphyrinogen III + O2 + 2 H(+) = protoporphyrinogen IX + 2 CO2 + 2 H2O [RHEA:18257]

Sub-pathway: protoporphyrin-IX from protoporphyrinogen-IX
Step 1 of 1. Genes: Pnuc_0236 (A4SVE3)
  protoporphyrinogen IX + 3 A = protoporphyrin IX + 3 AH2 [RHEA:62000]
